Sulfur metabolism in Proteus vulgaris 08MAS1600
Subsystem of AGORA2 Proteus vulgaris 08MAS1600, a genome-scale metabolic model of Proteus vulgaris 08MAS1600, version 2.01. It holds 5 reactions and 7 genes.
Reactions are grouped by the subsystem they have in other AGORA2 strains.

- ATP + GTP + H2O + sulfate => 5-adenylyl sulfate(2-) + GDP + phosphate + Diphosphate in the cytoplasm. Sulfate adenyltransferase (EC 2.7.7.4), encoded by Proteus_vulgaris_08MAS1600__.RAST.CDS.1684 and Proteus_vulgaris_08MAS1600__.RAST.CDS.1685.
- 3 H2O + Hydrogen sulfide + 3 NADP+ <=> 5 H+ + 3 NADPH + Sulfite in the cytoplasm. sulfite reductase (NADPH2) (EC 1.8.2.2), encoded by Proteus_vulgaris_08MAS1600__.RAST.CDS.1679 and Proteus_vulgaris_08MAS1600__.RAST.CDS.1680.
- hydrogen cyanide + thiosulfate(2-) <=> H+ + Sulfite + thiocyanate in the cytoplasm. Thiosulfate Sulfurtransferase (EC 2.8.1.1), encoded by Proteus_vulgaris_08MAS1600__.RAST.CDS.2326.
- H2O + Phosphoadenosine phosphosulfate + Reduced thioredoxin => AMP + 2 H+ + phosphate + Sulfite + Oxidized thioredoxin in the cytoplasm. AMP,sulfite:thioredoxin-disulfide oxidoreductase(adenosine-5-phosphosulfate-forming) (EC 1.8.4.10), encoded by unknown gene and Proteus_vulgaris_08MAS1600__.RAST.CDS.1681.
- H+ + NADPH + Oxidized thioredoxin <=> NADP+ + Reduced thioredoxin in the cytoplasm. Thioredoxin reductase (EC 1.8.1.9), encoded by Proteus_vulgaris_08MAS1600__.RAST.CDS.1359.

Genes: Proteus_vulgaris_08MAS1600__.RAST.CDS.1681, Proteus_vulgaris_08MAS1600__.RAST.CDS.1684, Proteus_vulgaris_08MAS1600__.RAST.CDS.1685, Proteus_vulgaris_08MAS1600__.RAST.CDS.1679, Proteus_vulgaris_08MAS1600__.RAST.CDS.1680, Proteus_vulgaris_08MAS1600__.RAST.CDS.2326, Proteus_vulgaris_08MAS1600__.RAST.CDS.1359